Organism: Corynebacterium lowii. Proteins placed by automatic annotation (unreviewed entries).

Other members. Genes: lgrD (Clow_02182, A0A0Q0UC79), mbtK (Clow_02184, A0A0Q1DV08)

Pathway: mycobactin biosynthesis (siderophore biosynthesis) in Corynebacterium lowii.
